Organism: Neptunomonas concharum JCM17730, genome GCF_008630635.1 (Gammaproteobacteria); 12 of 12 orthologous groups of one pathway present.

- ArgA, N-acetylglutamate synthase (COG1246; EC 2.3.1.1): F0U83_RS01275 (WP_138986145.1, 450 aa), F0U83_RS12125 (WP_138986958.1, 134 aa), F0U83_RS14240 (WP_246077789.1, 329 aa)
  L-glutamate + acetyl-CoA = N-acetyl-L-glutamate + CoA + H(+)
- ArgJ, Glutamate N-acetyltransferase (ornithine transacetylase) (COG1364; EC 2.3.1.1;EC 2.3.1.35): F0U83_RS04560 (WP_138988741.1, 404 aa)
  L-glutamate + acetyl-CoA = N-acetyl-L-glutamate + CoA + H(+); N(2)-acetyl-L-ornithine + L-glutamate = N-acetyl-L-glutamate + L-ornithine
- ArgB, N-acetylglutamate kinase (COG0548; EC 2.7.2.8): F0U83_RS01275 (WP_138986145.1, 450 aa), F0U83_RS14845 (WP_138989012.1, 300 aa)
  N-acetyl-L-glutamate + ATP = N-acetyl-L-glutamyl 5-phosphate + ADP
- ArgC, N-acetyl-gamma-glutamylphosphate reductase (COG0002; EC 1.2.1.38): F0U83_RS15085 (WP_138989093.1, 343 aa)
  N-acetyl-L-glutamate 5-semialdehyde + phosphate + NADP(+) = N-acetyl-L-glutamyl 5-phosphate + NADPH + H(+)
- ArgD, Acetylornithine aminotransferase (COG0160; EC 2.6.1.11): F0U83_RS00815 (WP_138986061.1, 436 aa), F0U83_RS07235 (WP_138988363.1, 423 aa)
  N(2)-acetyl-L-ornithine + 2-oxoglutarate = N-acetyl-L-glutamate 5-semialdehyde + L-glutamate
- ArgD, Acetylornithine aminotransferase (COG4992; EC 2.6.1.11;EC 2.6.1.17): F0U83_RS11925 (WP_138986995.1, 400 aa), F0U83_RS12520 (WP_138986886.1, 407 aa)
  N(2)-acetyl-L-ornithine + 2-oxoglutarate = N-acetyl-L-glutamate 5-semialdehyde + L-glutamate; N-succinyl-(2S,6S)-2,6-diaminopimelate + 2-oxoglutarate = (S)-2-succinylamino-6-oxoheptanedioate + L-glutamate
- ArgE, Acetylornithine deacetylase (COG0624; EC 3.5.1.16): F0U83_RS01280 (WP_138986146.1, 392 aa), F0U83_RS12545 (WP_138986882.1, 413 aa), F0U83_RS13960 (WP_138987852.1, 378 aa)
  N(2)-acetyl-L-ornithine + H2O = L-ornithine + acetate
- CarA, Carbamoylphosphate synthase small subunit (COG0505; EC 6.3.5.5): F0U83_RS15305 (WP_138989052.1, 378 aa)
  hydrogencarbonate + L-glutamine + 2 ATP + H2O = carbamoyl phosphate + L-glutamate + 2 ADP + phosphate + 2 H(+)
- CarB, Carbamoylphosphate synthase large subunit (COG0458; EC 6.3.5.5): F0U83_RS15300 (WP_138989053.1, 1068 aa)
  hydrogencarbonate + L-glutamine + 2 ATP + H2O = carbamoyl phosphate + L-glutamate + 2 ADP + phosphate + 2 H(+)
- ArgF, Ornithine carbamoyltransferase (COG0078; EC 2.1.3.3): F0U83_RS11930 (WP_138986994.1, 301 aa)
  carbamoyl phosphate + L-ornithine = L-citrulline + phosphate + H(+)
- ArgG, Argininosuccinate synthase (COG0137; EC 6.3.4.5): F0U83_RS11895 (WP_138987000.1, 406 aa)
  L-citrulline + L-aspartate + ATP = 2-(N(omega)-L-arginino)succinate + AMP + diphosphate + H(+)
- ArgH, Argininosuccinate lyase (COG0165; EC 4.3.2.1): F0U83_RS16045 (WP_138988081.1, 464 aa)
  2-(N(omega)-L-arginino)succinate = fumarate + L-arginine

Pathway or system: Arginine biosynthesis.
